Peptidoglycan biosynthesis - Streptomyces mirabilis
KEGG pathway smib00550
Organism: Streptomyces mirabilis (Prokaryotes > Bacteria > Actinomycetota > Streptomyces)
Genes are placed on KEGG's reference pathway by orthology. The organism may not use every step.
Only part of this genome's gene assignments is listed here.
Class: Metabolism > Glycan biosynthesis and metabolism

Reactions
- UDP-N-acetyl-3-(1-carboxyvinyl)-D-glucosamine => UDP-N-acetylmuramate. UDP-N-acetylmuramate + NAD+ <=> UDP-N-acetyl-3-(1-carboxyvinyl)-D-glucosamine + NADH + H+ (R03191, EC 1.3.1.98). Catalysed by UDP-N-acetylmuramate dehydrogenase: SMIR_14830.
- UDP-N-acetylmuramate => UDP-N-acetylmuramoyl-L-alanine. ATP + UDP-N-acetylmuramate + L-Alanine <=> ADP + Orthophosphate + UDP-N-acetylmuramoyl-L-alanine (R03193, EC 6.3.2.8). Catalysed by UDP-N-acetylmuramate--alanine ligase: SMIR_07320.
- UDP-N-acetylmuramoyl-L-alanine => UDP-N-acetylmuramoyl-L-alanyl-D-glutamate. ATP + UDP-N-acetylmuramoyl-L-alanine + D-Glutamate <=> ADP + Orthophosphate + UDP-N-acetylmuramoyl-L-alanyl-D-glutamate (R02783, EC 6.3.2.9). Catalysed by UDP-N-acetylmuramoylalanine--D-glutamate ligase: SMIR_28530.
- UDP-N-acetylmuramoyl-L-alanyl-gamma-D-glutamyl-L-lysine + D-Alanyl-D-alanine => UDPMurNAc(oyl-L-Ala-D-gamma-Glu-L-Lys-D-Ala-D-Ala). ATP + UDP-N-acetylmuramoyl-L-alanyl-gamma-D-glutamyl-L-lysine + D-Alanyl-D-alanine <=> ADP + Orthophosphate + UDPMurNAc(oyl-L-Ala-D-gamma-Glu-L-Lys-D-Ala-D-Ala) (R04573, EC 6.3.2.10). Catalysed by UDP-N-acetylmuramoyl-tripeptide--D-alanyl-D-alanine ligase: murF (SMIR_28520).
- UDPMurNAc(oyl-L-Ala-D-gamma-Glu-L-Lys-D-Ala-D-Ala) + di-trans,poly-cis-Undecaprenyl phosphate => MurAc(oyl-L-Ala-D-gamma-Glu-L-Lys-D-Ala-D-Ala)-diphospho-undecaprenol. UDPMurNAc(oyl-L-Ala-D-gamma-Glu-L-Lys-D-Ala-D-Ala) + di-trans,poly-cis-Undecaprenyl phosphate <=> UMP + MurAc(oyl-L-Ala-D-gamma-Glu-L-Lys-D-Ala-D-Ala)-diphospho-undecaprenol (R05629, EC 2.7.8.13). Catalysed by phospho-N-acetylmuramoyl-pentapeptide-transferase: mraY (SMIR_28525).
- MurAc(oyl-L-Ala-D-gamma-Glu-L-Lys-D-Ala-D-Ala)-diphospho-undecaprenol => Undecaprenyl-diphospho-N-acetylmuramoyl-(N-acetylglucosamine)-L-alanyl-gamma-D-glutamyl-L-lysyl-D-alanyl-D-alanine. MurAc(oyl-L-Ala-D-gamma-Glu-L-Lys-D-Ala-D-Ala)-diphospho-undecaprenol + UDP-N-acetyl-alpha-D-glucosamine <=> Undecaprenyl-diphospho-N-acetylmuramoyl-(N-acetylglucosamine)-L-alanyl-gamma-D-glutamyl-L-lysyl-D-alanyl-D-alanine + UDP (R05662, EC 2.4.1.227). Catalysed by UDP-N-acetylglucosamine--N-acetylmuramyl-(pentapeptide) pyrophosphoryl-undecaprenol N-acetylglucosamine transferase: murG (SMIR_28540).
- Undecaprenyl-diphospho-N-acetylmuramoyl-(N-acetylglucosamine)-L-alanyl-gamma-D-glutamyl-L-lysyl-D-alanyl-D-alanine => Undecaprenyl-diphospho-N-acetylmuramoyl-(N-acetylglucosamine)-L-alanyl-D-isoglutaminyl-L-lysyl-D-alanyl-D-alanine. ATP + Undecaprenyl-diphospho-N-acetylmuramoyl-(N-acetylglucosamine)-L-alanyl-gamma-D-glutamyl-L-lysyl-D-alanyl-D-alanine + Ammonia <=> ADP + Orthophosphate + Undecaprenyl-diphospho-N-acetylmuramoyl-(N-acetylglucosamine)-L-alanyl-D-isoglutaminyl-L-lysyl-D-alanyl-D-alanine (R05030, EC 6.3.5.13). Catalysed by lipid II isoglutaminyl synthase (glutamine-hydrolysing): SMIR_34175; lipid II isoglutaminyl synthase (glutamine-hydrolysing): SMIR_34180.
- UDP-N-acetylmuramoyl-L-alanyl-D-glutamate => UDP-N-acetylmuramoyl-L-alanyl-gamma-D-glutamyl-meso-2,6-diaminopimelate. ATP + UDP-N-acetylmuramoyl-L-alanyl-D-glutamate + meso-2,6-Diaminoheptanedioate <=> ADP + Orthophosphate + UDP-N-acetylmuramoyl-L-alanyl-gamma-D-glutamyl-meso-2,6-diaminopimelate (R02788, EC 6.3.2.13). Catalysed by UDP-N-acetylmuramoyl-L-alanyl-D-glutamate--2,6-diaminopimelate ligase: SMIR_28515.
- UDP-N-acetylmuramoyl-L-alanyl-gamma-D-glutamyl-meso-2,6-diaminopimelate + D-Alanyl-D-alanine => UDP-N-acetylmuramoyl-L-alanyl-D-glutamyl-6-carboxy-L-lysyl-D-alanyl-D-alanine. ATP + UDP-N-acetylmuramoyl-L-alanyl-gamma-D-glutamyl-meso-2,6-diaminopimelate + D-Alanyl-D-alanine <=> ADP + Orthophosphate + UDP-N-acetylmuramoyl-L-alanyl-D-glutamyl-6-carboxy-L-lysyl-D-alanyl-D-alanine (R04617, EC 6.3.2.10). Catalysed by UDP-N-acetylmuramoyl-tripeptide--D-alanyl-D-alanine ligase: murF.
- UDP-N-acetylmuramoyl-L-alanyl-D-glutamyl-6-carboxy-L-lysyl-D-alanyl-D-alanine + di-trans,poly-cis-Undecaprenyl phosphate => Undecaprenyl-diphospho-N-acetylmuramoyl-L-alanyl-D-glutamyl-meso-2,6-diaminopimeloyl-D-alanyl-D-alanine. UDP-N-acetylmuramoyl-L-alanyl-D-glutamyl-6-carboxy-L-lysyl-D-alanyl-D-alanine + di-trans,poly-cis-Undecaprenyl phosphate <=> UMP + Undecaprenyl-diphospho-N-acetylmuramoyl-L-alanyl-D-glutamyl-meso-2,6-diaminopimeloyl-D-alanyl-D-alanine (R05630, EC 2.7.8.13). Catalysed by phospho-N-acetylmuramoyl-pentapeptide-transferase: mraY.
- Undecaprenyl-diphospho-N-acetylmuramoyl-L-alanyl-D-glutamyl-meso-2,6-diaminopimeloyl-D-alanyl-D-alanine => Undecaprenyl-diphospho-N-acetylmuramoyl-(N-acetylglucosamine)-L-alanyl-D-glutamyl-meso-2,6-diaminopimeloyl-D-alanyl-D-alanine. Undecaprenyl-diphospho-N-acetylmuramoyl-L-alanyl-D-glutamyl-meso-2,6-diaminopimeloyl-D-alanyl-D-alanine + UDP-N-acetyl-alpha-D-glucosamine <=> Undecaprenyl-diphospho-N-acetylmuramoyl-(N-acetylglucosamine)-L-alanyl-D-glutamyl-meso-2,6-diaminopimeloyl-D-alanyl-D-alanine + UDP (R05032, EC 2.4.1.227). Catalysed by UDP-N-acetylglucosamine--N-acetylmuramyl-(pentapeptide) pyrophosphoryl-undecaprenol N-acetylglucosamine transferase: murG.
- UDP-N-acetyl-3-(1-carboxyvinyl)-D-glucosamine => UDP-N-acetylmuramate. UDP-N-acetylmuramate + NADP+ <=> UDP-N-acetyl-3-(1-carboxyvinyl)-D-glucosamine + NADPH + H+ (R03192, EC 1.3.1.98). Catalysed by UDP-N-acetylmuramate dehydrogenase: SMIR_14830.
- D-Alanine <=> D-Alanyl-D-alanine. ATP + 2 D-Alanine <=> ADP + Orthophosphate + D-Alanyl-D-alanine (R01150, EC 6.3.2.4). Catalysed by D-alanine-D-alanine ligase: SMIR_09670.
- trans,trans-Farnesyl diphosphate => di-trans,poly-cis-Undecaprenyl diphosphate. trans,trans-Farnesyl diphosphate + 8 Isopentenyl diphosphate <=> di-trans,poly-cis-Undecaprenyl diphosphate + 8 Diphosphate (R06447, EC 2.5.1.31). Catalysed by undecaprenyl diphosphate synthase: SMIR_25995.
- di-trans,poly-cis-Undecaprenyl diphosphate => di-trans,poly-cis-Undecaprenyl phosphate. di-trans,poly-cis-Undecaprenyl diphosphate + H2O <=> di-trans,poly-cis-Undecaprenyl phosphate + Orthophosphate (R05627, EC 3.6.1.27). Catalysed by undecaprenyl-diphosphatase: SMIR_15575, SMIR_35895; undecaprenyl-diphosphatase: SMIR_19860.

Other genes on the map
- SMIR_28510: cell division protein FtsI (penicillin-binding protein 3) [K03587; EC 3.4.16.4]
- SMIR_11210: FtsW/RodA/SpoVE family cell cycle protein [K03588; EC 2.4.99.28]
- SMIR_18430: FtsW/RodA/SpoVE family cell cycle protein [K03588; EC 2.4.99.28]
- ftsW (SMIR_28535): (GenBank) putative lipid II flippase FtsW [K03588; EC 2.4.99.28]
- SMIR_11215: penicillin-binding protein 2 [K05364]
- SMIR_12485: penicillin-binding protein 1A [K05366; EC 2.4.99.28, 3.4.16.4]
- mrdA (SMIR_25345): penicillin-binding protein 2 [K05515; EC 3.4.16.4]
- rodA (SMIR_25350): peptidoglycan glycosyltransferase [K05837; EC 2.4.99.28]
- SMIR_21415: D-alanyl-D-alanine carboxypeptidase [K07258; EC 3.4.16.4]
